Organism: Corvus moneduloides. Proteins placed by automatic annotation (unreviewed entries).

Other members. Genes: GK5 (A0A851WE14), GK (A0A8C3DIW0)

Pathway: glycerol degradation via glycerol kinase pathway (polyol metabolism) in Corvus moneduloides.
